CDP-diacylglycerol biosynthesis in Dictyoglomus turgidum DSM 6724

Class: Phospholipid metabolism. Proteins placed by automatic annotation (unreviewed entries).

Sub-pathway: CDP-diacylglycerol from sn-glycerol 3-phosphate
Step 3 of 3: phosphatidate cytidylyltransferase (EC 2.7.7.41). Genes: Dtur_1198 (B8E2X7)
  a 1,2-diacyl-sn-glycero-3-phosphate + CTP + H(+) = a CDP-1,2-diacyl-sn-glycerol + diphosphate [RHEA:16229]
